Hopanoid biosynthesis in Actinopolymorpha singaporensis

Class: Secondary metabolite biosynthesis. Proteins placed by automatic annotation (unreviewed entries).

Other members. Genes: SAMN04489717_1732 (A0A1H1PQL9), SAMN04489717_3713 (A0A1H1UPL2)
